L-cysteine degradation IV

Organism: Oryza rufipogon
Source: OrufipogonCyc enzyme list, placed on PMN pathways by enzyme name (computationally predicted pathway/genome database)

Identifier: PWY-8452
Pathway class: L-cysteine Degradation
Evidence in the reference record: experimental

Reaction steps:
1. L-cysteine + an unsulfurated [sulfur carrier] => L-alanine + a sulfurated [sulfur carrier] (EC 2.8.1.7; RXN-12588)
   enzyme: cysteine desulfurase, encoded by ORUFI11G06480, ORUFI12G05920, ORUFI12G05950, ORUFI12G09870, ORUFI03G05350, ORUFI01G32800, ORUFI09G06940

Genes (7): ORUFI11G06480, ORUFI12G05920, ORUFI12G05950, ORUFI12G09870, ORUFI03G05350, ORUFI01G32800, ORUFI09G06940
